(R)-mevalonate biosynthesis in Sitophilus oryzae

Class: Metabolic intermediate biosynthesis. Proteins placed by automatic annotation (unreviewed entries).

Sub-pathway: (R)-mevalonate from acetyl-CoA
Step 2 of 3: hydroxymethylglutaryl-CoA synthase (EC 2.3.3.10). Genes: LOC115876494 (A0A6J2XA68)
  acetoacetyl-CoA + acetyl-CoA + H2O = (3S)-3-hydroxy-3-methylglutaryl-CoA + CoA + H(+) [RHEA:10188]
Step 3 of 3: hydroxymethylglutaryl-CoA reductase (NADPH) (EC 1.1.1.34). Genes: LOC115876682 (A0A6J2XB89), LOC115887958 (A0A6J2YJS2)
  (R)-mevalonate + 2 NADP(+) + CoA = (3S)-3-hydroxy-3-methylglutaryl-CoA + 2 NADPH + 2 H(+) [RHEA:15989]
